Pathway: RNA degradation - Trinickia violacea
KEGG pathway tvl03018
Organism: Trinickia violacea (Prokaryotes > Bacteria > Betaproteobacteria > Trinickia)
Genes are placed on KEGG's reference pathway by orthology. The organism may not use every step.
Only part of this genome's gene assignments is listed here.
Class: Genetic Information Processing > Folding, sorting and degradation

Genes
ppk1 (FAZ95_14050): polyphosphate kinase [K00937; EC 2.7.4.1]
pnp (FAZ95_05975): polyribonucleotide nucleotidyltransferase [K00962; EC 2.7.7.8]
pcnB (FAZ95_18390): poly(A) polymerase [K00970; EC 2.7.7.19]
FAZ95_08655: phosphopyruvate hydratase [K01689; EC 4.2.1.11]
recQ (FAZ95_20220): ATP-dependent DNA helicase RecQ [K03654; EC 5.6.2.4]
hfq (FAZ95_03115): RNA chaperone Hfq [K03666]
hfq (FAZ95_03265): RNA chaperone Hfq [K03666]
hfq (FAZ95_09990): RNA chaperone Hfq [K03666]
hfq (FAZ95_12655): RNA chaperone Hfq [K03666]
FAZ95_01170: Hsp70 family protein [K04043]
groL (FAZ95_17475): chaperonin GroEL [K04077; EC 5.6.1.7]
FAZ95_19160: RNA pyrophosphohydrolase [K08311; EC 3.6.1.-]
FAZ95_02920: DEAD/DEAH box helicase [K11927; EC 5.6.2.7]
FAZ95_05660: DEAD/DEAH box helicase [K11927; EC 5.6.2.7]
rnr (FAZ95_09375): ribonuclease R [K12573; EC 3.1.13.1]
ppk2 (FAZ95_12265): polyphosphate kinase [K22468; EC 2.7.4.34]
ppk2 (FAZ95_27495): polyphosphate kinase [K22468; EC 2.7.4.34]
